Organism: Vigna radiata
Source: PlantRegMap
Method: promoter scan with the factor's binding motif, no further support

Genes with the motif in their promoter (932):
AUX22D, Vradi0007s00020, Vradi0007s00150, Vradi0007s00540, Vradi0007s01110, Vradi0007s01280, Vradi0007s01490, Vradi0007s01610, Vradi0007s01750, Vradi0007s01940, Vradi0007s01960, Vradi0007s01970, Vradi0007s02130, Vradi0007s02310, Vradi0007s02320, Vradi0007s02350, Vradi0023s00570, Vradi0023s00820, Vradi0023s00890, Vradi0023s01010, Vradi0043s00040, Vradi0043s00840, Vradi0048s00270, Vradi0048s00400, Vradi0048s00590,
Vradi0048s00670, Vradi0051s00130, Vradi0051s00200, Vradi0051s00280, Vradi0070s00270, Vradi0070s00450, Vradi0073s00090, Vradi0073s00150, Vradi0073s00330, Vradi0083s00270, Vradi0083s01260, Vradi0086s00020, Vradi0086s00410, Vradi0100s00160, Vradi0100s00320, Vradi0100s00540, Vradi0100s00640, Vradi0111s00030, Vradi0111s00070, Vradi0111s00090, Vradi0111s00340, Vradi0122s00250, Vradi0122s00380, Vradi0129s00010, Vradi0129s00190,
Vradi0131s00100, Vradi0133s00040, Vradi0133s00080, Vradi0133s00300, Vradi0133s00390, Vradi0134s00480, Vradi0137s00040, Vradi0137s00050, Vradi0146s00010, Vradi0146s00090, Vradi0146s00300, Vradi0147s00190, Vradi0147s00200, Vradi0149s00120, Vradi0149s00200, Vradi0149s00210, Vradi0153s00100, Vradi0153s00120, Vradi0153s00510, Vradi0154s00030, Vradi0158s00470, Vradi0158s00530, Vradi0158s00560, Vradi0160s00170, Vradi0160s00260,
Vradi0161s00190, Vradi0161s00350, Vradi0161s00470, Vradi0167s00020, Vradi0169s00020, Vradi0171s00040, Vradi0171s00070, Vradi0171s00300, Vradi0171s00320, Vradi0179s00180, Vradi0179s00460, Vradi0180s00150, Vradi0183s00180, Vradi0183s00200, Vradi0183s00220, Vradi0183s00400, Vradi0184s00150, Vradi0184s00160, Vradi0190s00110, Vradi0194s00030, Vradi0194s00040, Vradi0194s00060, Vradi0198s00100, Vradi0198s00110, Vradi0198s00130,
Vradi01g00050, Vradi01g00850, Vradi01g01150, Vradi01g01400, Vradi01g02370, Vradi01g02640, Vradi01g02810, Vradi01g02990, Vradi01g03180, Vradi01g03350, Vradi01g03540, Vradi01g03680, Vradi01g04350, Vradi01g05000, Vradi01g05750, Vradi01g05890, Vradi01g06060, Vradi01g06220, Vradi01g06800, Vradi01g06970, Vradi01g07160, Vradi01g07250, Vradi01g07320, Vradi01g08000, Vradi01g08010,
Vradi01g08140, Vradi01g08900, Vradi01g08960, Vradi01g08990, Vradi01g09090, Vradi01g09130, Vradi01g09430, Vradi01g09440, Vradi01g09480, Vradi01g09690, Vradi01g09840, Vradi01g10450, Vradi01g10530, Vradi01g10620, Vradi01g10690, Vradi01g10870, Vradi01g11140, Vradi01g11330, Vradi01g11830, Vradi01g11890, Vradi01g12030, Vradi01g12320, Vradi01g12360, Vradi01g12810, Vradi01g12890,
Vradi01g12920, Vradi01g12940, Vradi01g13350, Vradi01g14080, Vradi01g14120, Vradi01g14220, Vradi01g14530, Vradi01g14580, Vradi01g14590, Vradi01g14750, Vradi0201s00030, Vradi0207s00130, Vradi0208s00030, Vradi0209s00080, Vradi0209s00140, Vradi0212s00020, Vradi0212s00040, Vradi0213s00010, Vradi0213s00030, Vradi0221s00060, Vradi0221s00070, Vradi0222s00090, Vradi0222s00150, Vradi0230s00070, Vradi0236s00030,
Vradi0238s00040, Vradi0239s00040, Vradi0239s00080, Vradi0247s00070, Vradi0250s00090, Vradi0253s00010, Vradi0253s00150, Vradi0253s00160, Vradi0258s00070, Vradi0259s00160, Vradi0268s00130, Vradi0270s00030, Vradi0273s00010, Vradi0276s00040, Vradi0279s00060, Vradi0283s00110, Vradi0284s00030, Vradi0285s00030, Vradi0289s00010, Vradi0293s00090, Vradi0293s00110, Vradi0294s00150, Vradi02g00040, Vradi02g00050, Vradi02g00480,
Vradi02g00580, Vradi02g00590, Vradi02g00660, Vradi02g00820, Vradi02g00850, Vradi02g01750, Vradi02g01840, Vradi02g02070, Vradi02g02520, Vradi02g02580, Vradi02g02590, Vradi02g02670, Vradi02g02760, Vradi02g02850, Vradi02g02910, Vradi02g04330, Vradi02g04380, Vradi02g04470, Vradi02g04660, Vradi02g04740, Vradi02g04990, Vradi02g05230, Vradi02g05280, Vradi02g05580, Vradi02g05630,
Vradi02g05940, Vradi02g06150, Vradi02g06400, Vradi02g06600, Vradi02g07050, Vradi02g07140, Vradi02g07470, Vradi02g07660, Vradi02g07930, Vradi02g08160, Vradi02g08390, Vradi02g08720, Vradi02g08770, Vradi02g09170, Vradi02g09290, Vradi02g09300, Vradi02g09860, Vradi02g10230, Vradi02g10620, Vradi02g10700, Vradi02g11020, Vradi02g11160, Vradi02g11220, Vradi02g11290, Vradi02g11340,
Vradi02g11450, Vradi02g11530, Vradi02g11570, Vradi02g11590, Vradi02g12420, Vradi02g12490, Vradi02g12560, Vradi02g12670, Vradi02g12890, Vradi02g13080, Vradi02g13090, Vradi02g14060, Vradi0303s00130, Vradi0304s00050, Vradi0305s00020, Vradi0307s00070, Vradi0308s00050, Vradi0315s00090, Vradi0321s00010, Vradi0321s00060, Vradi0324s00010, Vradi0324s00050, Vradi0327s00040, Vradi0327s00050, Vradi0329s00020,
Vradi0343s00060, Vradi0347s00100, Vradi0349s00150, Vradi0350s00030, Vradi0353s00010, Vradi0356s00020, Vradi0363s00070, Vradi0364s00080, Vradi0371s00030, Vradi0379s00020, Vradi0386s00020, Vradi0390s00020, Vradi0390s00040, Vradi0396s00040, Vradi0399s00010, Vradi0399s00070, Vradi03g00240, Vradi03g00460, Vradi03g00470, Vradi03g00530, Vradi03g00630, Vradi03g01200, Vradi03g02330, Vradi03g02470, Vradi03g03000,
Vradi03g03040, Vradi03g03400, Vradi03g03490, Vradi03g04040, Vradi03g04050, Vradi03g04160, Vradi03g04330, Vradi03g05490, Vradi03g05860, Vradi03g06370, Vradi03g06560, Vradi03g06710, Vradi03g06720, Vradi03g07110, Vradi03g07280, Vradi03g07540, Vradi03g07740, Vradi03g09110, Vradi03g09260, Vradi03g09290, Vradi03g09640, Vradi0415s00030, Vradi0436s00010, Vradi0443s00090, Vradi0443s00110,
Vradi04g00330, Vradi04g00410, Vradi04g00450, Vradi04g00590, Vradi04g00610, Vradi04g01170, Vradi04g01380, Vradi04g01620, Vradi04g01750, Vradi04g01860, Vradi04g01930, Vradi04g01980, Vradi04g02570, Vradi04g02640, Vradi04g03140, Vradi04g03630, Vradi04g03930, Vradi04g04330, Vradi04g04400, Vradi04g04500, Vradi04g05370, Vradi04g05490, Vradi04g05620, Vradi04g05740, Vradi04g05940,
Vradi04g06540, Vradi04g07180, Vradi04g07320, Vradi04g07480, Vradi04g07510, Vradi04g07750, Vradi04g07810, Vradi04g07820, Vradi04g08050, Vradi04g08300, Vradi04g08470, Vradi04g08590, Vradi04g08960, Vradi04g09280, Vradi04g09350, Vradi04g09480, Vradi04g09500, Vradi04g09640, Vradi04g09780, Vradi04g09880, Vradi04g10020, Vradi04g10150, Vradi04g10490, Vradi04g10540, Vradi04g11160,
Vradi04g11510, Vradi0534s00020, Vradi05g00040, Vradi05g00510, Vradi05g00560, Vradi05g00740, Vradi05g01150, Vradi05g01410, Vradi05g01870, Vradi05g01900, Vradi05g01960, Vradi05g02410, Vradi05g02560, Vradi05g02580, Vradi05g02720, Vradi05g02830, Vradi05g02900, Vradi05g03390, Vradi05g03700, Vradi05g03910, Vradi05g03960, Vradi05g04140, Vradi05g04590, Vradi05g04760, Vradi05g04840,
Vradi05g05320, Vradi05g05770, Vradi05g05790, Vradi05g06330, Vradi05g06340, Vradi05g06640, Vradi05g06830, Vradi05g07450, Vradi05g07770, Vradi05g08090, Vradi05g08120, Vradi05g08360, Vradi05g08370, Vradi05g08410, Vradi05g08870, Vradi05g09220, Vradi05g09230, Vradi05g09280, Vradi05g09520, Vradi05g10380, Vradi05g10850, Vradi05g10990, Vradi05g11180, Vradi05g11750, Vradi05g11910,
Vradi05g12390, Vradi05g12600, Vradi05g12690, Vradi05g12870, Vradi05g12930, Vradi05g12940, Vradi05g13010, Vradi05g13220, Vradi05g13580, Vradi05g14310, Vradi05g14580, Vradi05g14790, Vradi05g14880, Vradi05g15030, Vradi05g15100, Vradi05g15180, Vradi05g15600, Vradi05g16270, Vradi05g16570, Vradi05g16940, Vradi05g17200, Vradi05g17340, Vradi05g17360, Vradi05g17380, Vradi05g17410,
Vradi05g18410, Vradi05g18500, Vradi05g19120, Vradi05g19960, Vradi05g19970, Vradi05g20020, Vradi05g20070, Vradi05g20180, Vradi05g20190, Vradi05g20530, Vradi05g20540, Vradi05g21170, Vradi05g22170, Vradi05g22940, Vradi05g23540, Vradi05g23570, Vradi06g00130, Vradi06g00840, Vradi06g01000, Vradi06g01060, Vradi06g01070, Vradi06g01830, Vradi06g02010, Vradi06g02080, Vradi06g02400,
Vradi06g02500, Vradi06g02790, Vradi06g02830, Vradi06g03240, Vradi06g03450, Vradi06g03540, Vradi06g03970, Vradi06g04100, Vradi06g04240, Vradi06g04470, Vradi06g04620, Vradi06g04630, Vradi06g04780, Vradi06g04920, Vradi06g04960, Vradi06g05110, Vradi06g05510, Vradi06g05670, Vradi06g05840, Vradi06g05920, Vradi06g06080, Vradi06g06090, Vradi06g06120, Vradi06g06370, Vradi06g07050,
Vradi06g07370, Vradi06g07380, Vradi06g07450, Vradi06g07910, Vradi06g07950, Vradi06g08370, Vradi06g08560, Vradi06g08600, Vradi06g08800, Vradi06g08980, Vradi06g09220, Vradi06g09370, Vradi06g09710, Vradi06g10240, Vradi06g10280, Vradi06g10310, Vradi06g10360, Vradi06g10970, Vradi06g11110, Vradi06g11180, Vradi06g11300, Vradi06g11450, Vradi06g11520, Vradi06g11650, Vradi06g12020,
Vradi06g12300, Vradi06g12410, Vradi06g12800, Vradi06g12830, Vradi06g12920, Vradi06g12990, Vradi06g13250, Vradi06g13480, Vradi06g13570, Vradi06g14370, Vradi06g14650, Vradi06g15150, Vradi06g16120, Vradi06g16440, Vradi0781s00010, Vradi07g00070, Vradi07g00100, Vradi07g00200, Vradi07g00530, Vradi07g00740, Vradi07g01000, Vradi07g01360, Vradi07g01380, Vradi07g01400, Vradi07g01470,
Vradi07g01660, Vradi07g02060, Vradi07g02630, Vradi07g02810, Vradi07g03070, Vradi07g03100, Vradi07g03180, Vradi07g03930, Vradi07g04350, Vradi07g04510, Vradi07g05020, Vradi07g05110, Vradi07g05150, Vradi07g05630, Vradi07g05690, Vradi07g05850, Vradi07g05990, Vradi07g06150, Vradi07g06460, Vradi07g06470, Vradi07g06760, Vradi07g06950, Vradi07g07680, Vradi07g07770, Vradi07g07970,
Vradi07g08040, Vradi07g08710, Vradi07g08750, Vradi07g09200, Vradi07g09410, Vradi07g09430, Vradi07g09790, Vradi07g09810, Vradi07g09840, Vradi07g09990, Vradi07g10120, Vradi07g10680, Vradi07g11300, Vradi07g11430, Vradi07g11770, Vradi07g12220, Vradi07g12240, Vradi07g12570, Vradi07g13190, Vradi07g13200, Vradi07g13270, Vradi07g13560, Vradi07g13620, Vradi07g13690, Vradi07g14140,
Vradi07g14580, Vradi07g14790, Vradi07g14920, Vradi07g14990, Vradi07g15000, Vradi07g15100, Vradi07g15790, Vradi07g15920, Vradi07g16010, Vradi07g16140, Vradi07g16550, Vradi07g16680, Vradi07g16690, Vradi07g17870, Vradi07g18370, Vradi07g18550, Vradi07g18630, Vradi07g18710, Vradi07g18740, Vradi07g19400, Vradi07g19480, Vradi07g20080, Vradi07g20160, Vradi07g20450, Vradi07g20570,
Vradi07g20630, Vradi07g20990, Vradi07g21040, Vradi07g21240, Vradi07g21740, Vradi07g22000, Vradi07g22190, Vradi07g22210, Vradi07g22780, Vradi07g23440, Vradi07g23460, Vradi07g23760, Vradi07g23800, Vradi07g24240, Vradi07g24370, Vradi07g24400, Vradi07g24410, Vradi07g24450, Vradi07g24530, Vradi07g24560, Vradi07g24700, Vradi07g24750, Vradi07g24830, Vradi07g25050, Vradi07g25080,
Vradi07g25140, Vradi07g25260, Vradi07g25270, Vradi07g26020, Vradi07g26050, Vradi07g26330, Vradi07g26500, Vradi07g26610, Vradi07g26690, Vradi07g26720, Vradi07g27010, Vradi07g27740, Vradi07g27790, Vradi07g27920, Vradi07g28080, Vradi07g28390, Vradi07g28400, Vradi07g29070, Vradi07g29170, Vradi07g29270, Vradi07g29680, Vradi07g29860, Vradi07g30010, Vradi07g30160, Vradi07g30340,
Vradi07g30570, Vradi07g30990, Vradi07g31030, Vradi07g31450, Vradi08g00100, Vradi08g00990, Vradi08g01270, Vradi08g01440, Vradi08g01820, Vradi08g02090, Vradi08g02160, Vradi08g02190, Vradi08g02390, Vradi08g02470, Vradi08g02810, Vradi08g03060, Vradi08g03180, Vradi08g03510, Vradi08g03540, Vradi08g03710, Vradi08g04240, Vradi08g04280, Vradi08g04450, Vradi08g05240, Vradi08g05780,
Vradi08g06030, Vradi08g06040, Vradi08g06070, Vradi08g06230, Vradi08g06390, Vradi08g07350, Vradi08g07640, Vradi08g07680, Vradi08g07690, Vradi08g07830, Vradi08g07940, Vradi08g08190, Vradi08g08480, Vradi08g08500, Vradi08g08560, Vradi08g08760, Vradi08g08820, Vradi08g08900, Vradi08g09190, Vradi08g09520, Vradi08g09570, Vradi08g09680, Vradi08g09710, Vradi08g09840, Vradi08g09980,
Vradi08g10040, Vradi08g10250, Vradi08g10260, Vradi08g10390, Vradi08g10560, Vradi08g10790, Vradi08g11100, Vradi08g11250, Vradi08g11380, Vradi08g11440, Vradi08g12010, Vradi08g12020, Vradi08g12530, Vradi08g12800, Vradi08g13550, Vradi08g14020, Vradi08g14030, Vradi08g14270, Vradi08g14740, Vradi08g15160, Vradi08g16120, Vradi08g16130, Vradi08g16150, Vradi08g16210, Vradi08g16290,
Vradi08g16520, Vradi08g16800, Vradi08g17050, Vradi08g17510, Vradi08g17960, Vradi08g18240, Vradi08g18520, Vradi08g18680, Vradi08g18890, Vradi08g19020, Vradi08g19040, Vradi08g19090, Vradi08g19130, Vradi08g19260, Vradi08g19300, Vradi08g20120, Vradi08g20130, Vradi08g20150, Vradi08g20480, Vradi08g20510, Vradi08g20640, Vradi08g20650, Vradi08g21400, Vradi08g21540, Vradi08g21580,
Vradi08g21700, Vradi08g21760, Vradi08g22770, Vradi08g23050, Vradi0968s00010, Vradi09g00180, Vradi09g00370, Vradi09g00390, Vradi09g00450, Vradi09g00660, Vradi09g00800, Vradi09g00940, Vradi09g01190, Vradi09g01330, Vradi09g01540, Vradi09g01790, Vradi09g02610, Vradi09g02980, Vradi09g03030, Vradi09g03430, Vradi09g03700, Vradi09g03740, Vradi09g04270, Vradi09g04310, Vradi09g04400,
Vradi09g04590, Vradi09g04690, Vradi09g04850, Vradi09g04970, Vradi09g05290, Vradi09g05400, Vradi09g05660, Vradi09g06000, Vradi09g06030, Vradi09g06110, Vradi09g06680, Vradi09g07060, Vradi09g07340, Vradi09g07380, Vradi09g07440, Vradi09g07460, Vradi09g07470, Vradi09g07730, Vradi09g07970, Vradi09g08160, Vradi09g08230, Vradi09g08380, Vradi09g08440, Vradi09g08650, Vradi09g08690,
Vradi09g09620, Vradi09g09680, Vradi09g09770, Vradi10g00130, Vradi10g01050, Vradi10g01670, Vradi10g01740, Vradi10g02140, Vradi10g02190, Vradi10g02460, Vradi10g02840, Vradi10g02920, Vradi10g03260, Vradi10g03270, Vradi10g03840, Vradi10g03910, Vradi10g03930, Vradi10g04470, Vradi10g04560, Vradi10g04740, Vradi10g04770, Vradi10g04940, Vradi10g05090, Vradi10g05450, Vradi10g05640,
Vradi10g05700, Vradi10g05930, Vradi10g06330, Vradi10g07140, Vradi10g07910, Vradi10g08160, Vradi10g08380, Vradi10g08690, Vradi10g08790, Vradi10g09350, Vradi10g09670, Vradi10g09710, Vradi10g10080, Vradi10g10230, Vradi10g10660, Vradi10g11190, Vradi10g11300, Vradi10g11390, Vradi10g11470, Vradi10g11520, Vradi10g12330, Vradi10g12570, Vradi10g12880, Vradi10g13240, Vradi1137s00010,
Vradi1159s00010, Vradi11g00050, Vradi11g01050, Vradi11g01220, Vradi11g01680, Vradi11g01720, Vradi11g01910, Vradi11g02150, Vradi11g02520, Vradi11g02530, Vradi11g02680, Vradi11g02720, Vradi11g03080, Vradi11g03110, Vradi11g03150, Vradi11g03190, Vradi11g03740, Vradi11g03830, Vradi11g03930, Vradi11g04180, Vradi11g04230, Vradi11g04400, Vradi11g04480, Vradi11g04570, Vradi11g05220,
Vradi11g05350, Vradi11g05730, Vradi11g06570, Vradi11g06940, Vradi11g07670, Vradi11g07830, Vradi11g08120, Vradi11g08480, Vradi11g08560, Vradi11g08660, Vradi11g09010, Vradi11g09720, Vradi11g09800, Vradi11g09820, Vradi11g09980, Vradi11g10070, Vradi11g10220, Vradi11g10530, Vradi11g10900, Vradi11g10920, Vradi11g11510, Vradi11g11520, Vradi11g11830, Vradi11g11850, Vradi11g11870,
Vradi11g12130, Vradi11g12770, Vradi11g12780, Vradi11g12970, Vradi11g12980, Vradi11g13200, Vradi11g13290

Regulon: Vradi09g03680 targets
